Transport reactions in Danio rerio (part 5 of 23)
Subsystem of Zebrafish-GEM, a genome-scale metabolic model of Danio rerio, version 2.1.0. It holds 3972 reactions and 510 genes.

566. transport of homoserine and isoleucine (cytosol to extracellular) (MAR05577)
   homoserine [cytosol] + isoleucine [extracellular] <=> homoserine [extracellular] + isoleucine [cytosol]
   Genes: slc7a5
   Evidence: PMID 14770309, 14770310

567. transport of homoserine and serine (cytosol to extracellular) (MAR05800)
   homoserine [extracellular] + Na+ [extracellular] + serine [cytosol] => homoserine [cytosol] + Na+ [cytosol] + serine [extracellular]
   Evidence: PMID 14770309, 14770310

568. transport of homoserine and serine (cytosol to extracellular) (MAR05645)
   homoserine [cytosol] + Na+ [extracellular] + serine [extracellular] => homoserine [extracellular] + Na+ [cytosol] + serine [cytosol]
   Genes: slc7a5
   Evidence: PMID 14770309, 14770310

569. transport of homoserine and proline (cytosol to extracellular) (MAR05807)
   homoserine [extracellular] + Na+ [extracellular] + proline [cytosol] => homoserine [cytosol] + Na+ [cytosol] + proline [extracellular]
   Evidence: PMID 14770309, 14770310

570. transport of homoserine and methionine (cytosol to extracellular) (MAR05660)
   homoserine [cytosol] + methionine [extracellular] + Na+ [extracellular] => homoserine [extracellular] + methionine [cytosol] + Na+ [cytosol]
   Genes: slc7a5
   Evidence: PMID 14770309, 14770310

571. transport of homoserine and threonine (cytosol to extracellular) (MAR05810)
   homoserine [extracellular] + Na+ [extracellular] + threonine [cytosol] => homoserine [cytosol] + Na+ [cytosol] + threonine [extracellular]
   Evidence: PMID 14770309, 14770310

572. transport of homoserine and tryptophan (cytosol to extracellular) (MAR05675)
   homoserine [cytosol] + Na+ [extracellular] + tryptophan [extracellular] => homoserine [extracellular] + Na+ [cytosol] + tryptophan [cytosol]
   Genes: slc7a5
   Evidence: PMID 14770309, 14770310

573. transport of homoserine and lysine (cytosol to extracellular) (MAR05897)
   homoserine [extracellular] + lysine [cytosol] + Na+ [extracellular] => homoserine [cytosol] + lysine [extracellular] + Na+ [cytosol]
   Genes: slc7a6
   Evidence: PMID 14770309, 14770310

574. transport of homoserine and phenylalanine (cytosol to extracellular) (MAR05690)
   homoserine [cytosol] + Na+ [extracellular] + phenylalanine [extracellular] => homoserine [extracellular] + Na+ [cytosol] + phenylalanine [cytosol]
   Evidence: PMID 14770309, 14770310

575. transport of homoserine and ornithine (cytosol to extracellular) (MAR05899)
   homoserine [extracellular] + Na+ [extracellular] + ornithine [cytosol] => homoserine [cytosol] + Na+ [cytosol] + ornithine [extracellular]
   Genes: slc7a6
   Evidence: PMID 14770309, 14770310

576. transport of homoserine and tyrosine (cytosol to extracellular) (MAR05705)
   homoserine [cytosol] + Na+ [extracellular] + tyrosine [extracellular] => homoserine [extracellular] + Na+ [cytosol] + tyrosine [cytosol]
   Evidence: PMID 14770309, 14770310

577. Vesicular Transport (MAR02299)
   tyrosine [cytosol] => tyrosine [mitochondria]
   Evidence: PMID 10049700, 10574970, 11389679, 11557028, 11564694, 12824232, 12930836, 14574404, 16288981, 911815

578. transport of tyrosine (cytosol to extracellular) (MAR05074)
   tyrosine [cytosol] <=> tyrosine [extracellular]
   Genes: (slc7a8a and slc3a2a) or slc7a5 or slc16a10 or slc36a1 or slc43a1a or slc43a1b or slc7a7
   Evidence: PMID 12930836, 16288981, 911815, 10049700, 10574970, 11389679, 11557028, 11564694, 12824232, 14574404

579. transport of tyrosine (cytosol to extracellular) (MAR05318)
   Na+ [extracellular] + tyrosine [extracellular] => Na+ [cytosol] + tyrosine [cytosol]
   Genes: slc6a19a.2 or slc6a19b

580. transport of tyrosine (cytosol to mitochondria) (MAR05099)
   H+ [inner mitochondria] + tyrosine [cytosol] => H+ [mitochondria] + tyrosine [mitochondria]
   Evidence: PMID 12930836, 16288981, 911815, 10049700, 10574970, 11389679, 11557028, 11564694, 12824232, 14574404

581. transport of serine and tyrosine (cytosol to extracellular) (MAR05503)
   serine [cytosol] + tyrosine [extracellular] <=> serine [extracellular] + tyrosine [cytosol]
   Genes: slc7a5
   Evidence: PMID 14770309, 14770310

582. transport of serine (cytosol to extracellular) (MAR05079)
   serine [extracellular] => serine [cytosol]
   Genes: (slc7a8a and slc3a2a) or slc7a5 or slc36a1 or slc7a10a or slc7a10b or slc43a1a or slc43a1b or slc7a7
   Evidence: PMID 12930836, 16288981, 911815, 10049700, 10574970, 11389679, 11557028, 11564694, 12824232, 14574404

583. transport of serine (cytosol to peroxisome) (MAR04468)
   serine [cytosol] <=> serine [peroxisome]
   Genes: pxmp2
   Evidence: PMID 19352492
   Note: PXMP2 forms a non-selective pore in the peroxisomal membrane; Pxmp2-/- mice keep part of this permeability (PMID:19352492)

584. transport of serine (cytosol to mitochondria) (MAR05114)
   serine [cytosol] => serine [mitochondria]
   Genes: sfxn1 or sfxn3
   Evidence: PMID 30442778

585. transport of methionine and serine (cytosol to extracellular) (MAR05500)
   methionine [cytosol] + serine [extracellular] <=> methionine [extracellular] + serine [cytosol]
   Genes: slc7a5
   Evidence: PMID 14770309, 14770310

586. transport of methionine (cytosol to extracellular) (MAR05324)
   methionine [extracellular] + Na+ [extracellular] => methionine [cytosol] + Na+ [cytosol]
   Genes: slc6a15 or slc38a2 or slc38a4 or slc6a19a.2 or slc6a19b or slc22a21
   Evidence: PMID 12845534

587. transport of methionine (cytosol to extracellular) (MAR05073)
   methionine [cytosol] => methionine [extracellular]
   Genes: (slc7a8a and slc3a2a) or slc7a5 or slc36a1 or slc43a1a or slc43a1b or slc43a2a or slc43a2b
   Evidence: PMID 12930836, 16288981, 911815, 10049700, 10574970, 11389679, 11557028, 11564694, 12824232, 14574404

588. transport of methionine and tryptophan (cytosol to extracellular) (MAR05512)
   methionine [cytosol] + tryptophan [extracellular] <=> methionine [extracellular] + tryptophan [cytosol]
   Genes: slc7a5
   Evidence: PMID 14770309, 14770310

589. transport of methionine and phenylalanine (cytosol to extracellular) (MAR05513)
   methionine [cytosol] + phenylalanine [extracellular] <=> methionine [extracellular] + phenylalanine [cytosol]
   Genes: slc7a5
   Evidence: PMID 14770309, 14770310

590. transport of methionine and tyrosine (cytosol to extracellular) (MAR05514)
   methionine [cytosol] + tyrosine [extracellular] <=> methionine [extracellular] + tyrosine [cytosol]
   Genes: slc7a5
   Evidence: PMID 14770309, 14770310

591. transport of methionine and proline (cytosol to extracellular) (MAR05517)
   methionine [cytosol] + proline [extracellular] <=> methionine [extracellular] + proline [cytosol]
   Genes: slc7a5
   Evidence: PMID 14770309, 14770310

592. transport of methionine and valine (cytosol to extracellular) (MAR05519)
   methionine [cytosol] + valine [extracellular] <=> methionine [extracellular] + valine [cytosol]
   Genes: slc7a5
   Evidence: PMID 14770309, 14770310

593. transport of methionine and threonine (cytosol to extracellular) (MAR05520)
   methionine [cytosol] + threonine [extracellular] <=> methionine [extracellular] + threonine [cytosol]
   Genes: slc7a5
   Evidence: PMID 14770309, 14770310

594. transport of isoleucine and methionine (cytosol to extracellular) (MAR05522)
   isoleucine [cytosol] + methionine [extracellular] <=> isoleucine [extracellular] + methionine [cytosol]
   Genes: slc7a5
   Evidence: PMID 14770309, 14770310

595. transport of isoleucine (cytosol to extracellular) (MAR05092)
   isoleucine [cytosol] <=> isoleucine [extracellular]
   Genes: (slc7a8a and slc3a2a) or slc7a5 or slc36a1 or slc43a1a or slc43a1b or slc7a7 or slc43a2a or slc43a2b
   Evidence: PMID 12930836, 16288981, 911815, 10049700, 10574970, 11389679, 11557028, 11564694, 12824232, 14574404

596. transport of isoleucine (cytosol to extracellular) (MAR05316)
   isoleucine [extracellular] + Na+ [extracellular] => isoleucine [cytosol] + Na+ [cytosol]
   Genes: slc6a15 or slc6a19a.2 or slc6a19b
   Evidence: PMID 12930836, 17322374

597. Transport of Isoleucine, Mitochondrial (MAR01464), EC 1.1.1.42
   isoleucine [cytosol] <=> isoleucine [mitochondria]
   Evidence: PMID 11004451

598. transport of isoleucine (cytosol to mitochondria) (MAR05107)
   H+ [inner mitochondria] + isoleucine [cytosol] => H+ [mitochondria] + isoleucine [mitochondria]

599. transport of isoleucine and serine (cytosol to extracellular) (MAR05511)
   isoleucine [cytosol] + serine [extracellular] <=> isoleucine [extracellular] + serine [cytosol]
   Genes: slc7a5
   Evidence: PMID 14770309, 14770310

600. transport of isoleucine and tryptophan (cytosol to extracellular) (MAR05532)
   isoleucine [cytosol] + tryptophan [extracellular] <=> isoleucine [extracellular] + tryptophan [cytosol]
   Genes: slc7a5
   Evidence: PMID 14770309, 14770310

601. transport of isoleucine and phenylalanine (cytosol to extracellular) (MAR05541)
   isoleucine [cytosol] + phenylalanine [extracellular] <=> isoleucine [extracellular] + phenylalanine [cytosol]
   Genes: slc7a5
   Evidence: PMID 14770309, 14770310

602. transport of isoleucine and tyrosine (cytosol to extracellular) (MAR05549)
   isoleucine [cytosol] + tyrosine [extracellular] <=> isoleucine [extracellular] + tyrosine [cytosol]
   Genes: slc7a5
   Evidence: PMID 14770309, 14770310

603. transport of isoleucine and leucine (cytosol to extracellular) (MAR05562)
   isoleucine [cytosol] + leucine [extracellular] <=> isoleucine [extracellular] + leucine [cytosol]
   Genes: slc7a5
   Evidence: PMID 14770309, 14770310

604. transport of isoleucine and proline (cytosol to extracellular) (MAR05567)
   isoleucine [cytosol] + proline [extracellular] <=> isoleucine [extracellular] + proline [cytosol]
   Genes: slc7a5
   Evidence: PMID 14770309, 14770310

605. transport of isoleucine and valine (cytosol to extracellular) (MAR05574)
   isoleucine [cytosol] + valine [extracellular] <=> isoleucine [extracellular] + valine [cytosol]
   Genes: slc7a5
   Evidence: PMID 14770309, 14770310

606. transport of isoleucine and threonine (cytosol to extracellular) (MAR05576)
   isoleucine [cytosol] + threonine [extracellular] <=> isoleucine [extracellular] + threonine [cytosol]
   Genes: slc7a5
   Evidence: PMID 14770309, 14770310

607. transport of isoleucine and serine (cytosol to extracellular) (MAR05815)
   isoleucine [extracellular] + Na+ [extracellular] + serine [cytosol] => isoleucine [cytosol] + Na+ [cytosol] + serine [extracellular]
   Evidence: PMID 14770309, 14770310

608. transport of isoleucine and serine (cytosol to extracellular) (MAR05646)
   isoleucine [cytosol] + Na+ [extracellular] + serine [extracellular] => isoleucine [extracellular] + Na+ [cytosol] + serine [cytosol]
   Genes: slc7a6 or slc7a5
   Evidence: PMID 14770309, 14770310

609. transport of isoleucine and tryptophan (cytosol to extracellular) (MAR05817)
   isoleucine [extracellular] + Na+ [extracellular] + tryptophan [cytosol] => isoleucine [cytosol] + Na+ [cytosol] + tryptophan [extracellular]
   Genes: slc7a6
   Evidence: PMID 14770309, 14770310

610. transport of isoleucine and methionine (cytosol to extracellular) (MAR05661)
   isoleucine [cytosol] + methionine [extracellular] + Na+ [extracellular] => isoleucine [extracellular] + methionine [cytosol] + Na+ [cytosol]
   Genes: slc7a6 or slc7a5
   Evidence: PMID 14770309, 14770310

611. transport of isoleucine and tyrosine (cytosol to extracellular) (MAR05819)
   isoleucine [extracellular] + Na+ [extracellular] + tyrosine [cytosol] => isoleucine [cytosol] + Na+ [cytosol] + tyrosine [extracellular]
   Genes: slc7a6
   Evidence: PMID 14770309, 14770310

612. transport of isoleucine and tryptophan (cytosol to extracellular) (MAR05676)
   isoleucine [cytosol] + Na+ [extracellular] + tryptophan [extracellular] => isoleucine [extracellular] + Na+ [cytosol] + tryptophan [cytosol]
   Genes: slc7a6 or slc7a5
   Evidence: PMID 14770309, 14770310

613. transport of isoleucine and proline (cytosol to extracellular) (MAR05822)
   isoleucine [extracellular] + Na+ [extracellular] + proline [cytosol] => isoleucine [cytosol] + Na+ [cytosol] + proline [extracellular]
   Evidence: PMID 14770309, 14770310

614. transport of isoleucine and phenylalanine (cytosol to extracellular) (MAR05691)
   isoleucine [cytosol] + Na+ [extracellular] + phenylalanine [extracellular] => isoleucine [extracellular] + Na+ [cytosol] + phenylalanine [cytosol]
   Genes: slc7a6
   Evidence: PMID 14770309, 14770310

615. transport of isoleucine and valine (cytosol to extracellular) (MAR05824)
   isoleucine [extracellular] + Na+ [extracellular] + valine [cytosol] => isoleucine [cytosol] + Na+ [cytosol] + valine [extracellular]
   Evidence: PMID 14770309, 14770310

616. transport of isoleucine and tyrosine (cytosol to extracellular) (MAR05706)
   isoleucine [cytosol] + Na+ [extracellular] + tyrosine [extracellular] => isoleucine [extracellular] + Na+ [cytosol] + tyrosine [cytosol]
   Genes: slc7a6
   Evidence: PMID 14770309, 14770310

617. transport of isoleucine and threonine (cytosol to extracellular) (MAR05825)
   isoleucine [extracellular] + Na+ [extracellular] + threonine [cytosol] => isoleucine [cytosol] + Na+ [cytosol] + threonine [extracellular]
   Evidence: PMID 14770309, 14770310

618. transport of isoleucine and leucine (cytosol to extracellular) (MAR05736)
   isoleucine [cytosol] + leucine [extracellular] + Na+ [extracellular] => isoleucine [extracellular] + leucine [cytosol] + Na+ [cytosol]
   Genes: slc7a6
   Evidence: PMID 14770309, 14770310

619. transport of homoserine and isoleucine (cytosol to extracellular) (MAR05826)
   homoserine [cytosol] + isoleucine [extracellular] + Na+ [extracellular] => homoserine [extracellular] + isoleucine [cytosol] + Na+ [cytosol]
   Evidence: PMID 14770309, 14770310

620. transport of isoleucine and proline (cytosol to extracellular) (MAR05751)
   isoleucine [cytosol] + Na+ [extracellular] + proline [extracellular] => isoleucine [extracellular] + Na+ [cytosol] + proline [cytosol]
   Evidence: PMID 14770309, 14770310

621. transport of isoleucine and lysine (cytosol to extracellular) (MAR05902)
   isoleucine [extracellular] + lysine [cytosol] + Na+ [extracellular] => isoleucine [cytosol] + lysine [extracellular] + Na+ [cytosol]
   Genes: slc7a6
   Evidence: PMID 14770309, 14770310

622. transport of isoleucine and valine (cytosol to extracellular) (MAR05781)
   isoleucine [cytosol] + Na+ [extracellular] + valine [extracellular] => isoleucine [extracellular] + Na+ [cytosol] + valine [cytosol]
   Genes: slc7a6
   Evidence: PMID 14770309, 14770310

623. transport of isoleucine and ornithine (cytosol to extracellular) (MAR05904)
   isoleucine [extracellular] + Na+ [extracellular] + ornithine [cytosol] => isoleucine [cytosol] + Na+ [cytosol] + ornithine [extracellular]
   Genes: slc7a6
   Evidence: PMID 14770309, 14770310

624. transport of isoleucine and threonine (cytosol to extracellular) (MAR05796)
   isoleucine [cytosol] + Na+ [extracellular] + threonine [extracellular] => isoleucine [extracellular] + Na+ [cytosol] + threonine [cytosol]
   Genes: slc7a6
   Evidence: PMID 14770309, 14770310

625. transport of citrulline and isoleucine (cytosol to extracellular) (MAR05906)
   citrulline [cytosol] + isoleucine [extracellular] + Na+ [extracellular] => citrulline [extracellular] + isoleucine [cytosol] + Na+ [cytosol]
   Genes: slc7a6
   Evidence: PMID 14770309, 14770310

626. transport of citrulline and valine (cytosol to extracellular) (MAR05983)
   citrulline [extracellular] + valine [cytosol] => citrulline [cytosol] + valine [extracellular]
   Genes: slc7a9 and slc7a6 and slc3a1
   Evidence: PMID 14770309, 14770310

627. transport of citrulline and lysine (cytosol to mitochondria) (MAR06305)
   citrulline [cytosol] + H+ [cytosol] + lysine [mitochondria] => citrulline [mitochondria] + H+ [mitochondria] + lysine [cytosol]
   Genes: slc25a15a
   Evidence: PMID 14598172

628. transport of citrulline and histidine (cytosol to mitochondria) (MAR06316)
   citrulline [mitochondria] + H+ [inner mitochondria] + histidine [cytosol] => citrulline [cytosol] + H+ [mitochondria] + histidine [mitochondria]
   Genes: slc25a15a
   Evidence: PMID 14598172

629. transport of citrulline and histidine (cytosol to mitochondria) (MAR06315)
   citrulline [cytosol] + H+ [inner mitochondria] + histidine [mitochondria] => citrulline [mitochondria] + H+ [mitochondria] + histidine [cytosol]
   Genes: slc25a15a
   Evidence: PMID 14598172

630. transport of citrulline and ornithine (cytosol to mitochondria) (MAR06317)
   citrulline [mitochondria] + H+ [inner mitochondria] + ornithine [cytosol] => citrulline [cytosol] + H+ [mitochondria] + ornithine [mitochondria]
   Genes: slc25a15a or slc25a15b
   Evidence: PMID 14598172

631. transport of citrulline and ornithine (cytosol to mitochondria) (MAR06318)
   citrulline [cytosol] + H+ [cytosol] + ornithine [mitochondria] => citrulline [mitochondria] + H+ [mitochondria] + ornithine [cytosol]
   Genes: slc25a15a or slc25a15b
   Evidence: PMID 14598172

632. transport of citrulline (cytosol to mitochondria) (MAR06327)
   citrulline [mitochondria] + H+ [inner mitochondria] => citrulline [cytosol] + H+ [mitochondria]
   Genes: slc25a15a or slc25a15b
   Evidence: PMID 14598172, 8132483

633. transport of citrulline (cytosol to Golgi apparatus) (MAR07759)
   citrulline [cytosol] <=> citrulline [Golgi apparatus]

634. transport of glutamine and ornithine (cytosol to extracellular) (MAR05839)
   glutamine [extracellular] + Na+ [extracellular] + ornithine [cytosol] => glutamine [cytosol] + Na+ [cytosol] + ornithine [extracellular]
   Genes: slc7a6
   Evidence: PMID 14770309, 14770310

635. transport of ornithine (cytosol to extracellular) (MAR05094)
   ornithine [extracellular] => ornithine [cytosol]
   Genes: slc7a2 or slc38a4 or slc7a1b or slc7a3a
   Evidence: PMID 14770310, 11004451, 15465786, 16082501, 17466261, 7718542, 10049700, 10072483, 10391915, 10574970, 11311135, 11389679, 11557028, 11564694, 11742812, 11827462, 12117417, 12824232, 14574404, 7690540, 9751058, 9759917, 12883891, 16288981, 1904693, 4424190, 6432599, 9868191

636. transport of ornithine and serine (cytosol to extracellular) (MAR05844)
   Na+ [extracellular] + ornithine [cytosol] + serine [extracellular] => Na+ [cytosol] + ornithine [extracellular] + serine [cytosol]
   Genes: slc7a6
   Evidence: PMID 14770309, 14770310

637. transport of ornithine and serine (cytosol to extracellular) (MAR05942)
   ornithine [extracellular] + serine [cytosol] => ornithine [cytosol] + serine [extracellular]
   Genes: slc7a9 and slc7a6 and slc3a1
   Evidence: PMID 14770309, 14770310

638. transport of methionine and ornithine (cytosol to extracellular) (MAR05849)
   methionine [extracellular] + Na+ [extracellular] + ornithine [cytosol] => methionine [cytosol] + Na+ [cytosol] + ornithine [extracellular]
   Genes: slc7a6
   Evidence: PMID 14770309, 14770310

639. transport of methionine (cytosol to mitochondria) (MAR05112)
   methionine [cytosol] => methionine [mitochondria]
   Evidence: PMID 911815, 12930836, 16288981

640. transport of methionine and serine (cytosol to extracellular) (MAR05635)
   methionine [cytosol] + Na+ [extracellular] + serine [extracellular] => methionine [extracellular] + Na+ [cytosol] + serine [cytosol]
   Genes: slc7a5
   Evidence: PMID 14770309, 14770310

641. transport of methionine and serine (cytosol to extracellular) (MAR05650)
   methionine [extracellular] + Na+ [extracellular] + serine [cytosol] => methionine [cytosol] + Na+ [cytosol] + serine [extracellular]
   Genes: slc7a6 or slc7a5
   Evidence: PMID 14770309, 14770310

642. transport of methionine and tryptophan (cytosol to extracellular) (MAR05666)
   methionine [cytosol] + Na+ [extracellular] + tryptophan [extracellular] => methionine [extracellular] + Na+ [cytosol] + tryptophan [cytosol]
   Genes: slc7a5
   Evidence: PMID 14770309, 14770310

643. transport of methionine and tryptophan (cytosol to extracellular) (MAR05651)
   methionine [extracellular] + Na+ [extracellular] + tryptophan [cytosol] => methionine [cytosol] + Na+ [cytosol] + tryptophan [extracellular]
   Genes: slc7a5
   Evidence: PMID 14770309, 14770310

644. transport of methionine and phenylalanine (cytosol to extracellular) (MAR05681)
   methionine [cytosol] + Na+ [extracellular] + phenylalanine [extracellular] => methionine [extracellular] + Na+ [cytosol] + phenylalanine [cytosol]
   Evidence: PMID 14770309, 14770310

645. transport of methionine and phenylalanine (cytosol to extracellular) (MAR05652)
   methionine [extracellular] + Na+ [extracellular] + phenylalanine [cytosol] => methionine [cytosol] + Na+ [cytosol] + phenylalanine [extracellular]
   Genes: slc7a5
   Evidence: PMID 14770309, 14770310

646. transport of methionine and tyrosine (cytosol to extracellular) (MAR05696)
   methionine [cytosol] + Na+ [extracellular] + tyrosine [extracellular] => methionine [extracellular] + Na+ [cytosol] + tyrosine [cytosol]
   Evidence: PMID 14770309, 14770310

647. transport of methionine and tyrosine (cytosol to extracellular) (MAR05653)
   methionine [extracellular] + Na+ [extracellular] + tyrosine [cytosol] => methionine [cytosol] + Na+ [cytosol] + tyrosine [extracellular]
   Genes: slc7a5
   Evidence: PMID 14770309, 14770310

648. transport of leucine and methionine (cytosol to extracellular) (MAR05726)
   leucine [extracellular] + methionine [cytosol] + Na+ [extracellular] => leucine [cytosol] + methionine [extracellular] + Na+ [cytosol]
   Genes: slc7a6
   Evidence: PMID 14770309, 14770310

649. transport of leucine and serine (cytosol to extracellular) (MAR05640)
   leucine [cytosol] + Na+ [extracellular] + serine [extracellular] => leucine [extracellular] + Na+ [cytosol] + serine [cytosol]
   Genes: slc7a5
   Evidence: PMID 14770309, 14770310

650. transport of leucine and serine (cytosol to extracellular) (MAR05725)
   leucine [extracellular] + Na+ [extracellular] + serine [cytosol] => leucine [cytosol] + Na+ [cytosol] + serine [extracellular]
   Evidence: PMID 14770309, 14770310

651. transport of leucine and methionine (cytosol to extracellular) (MAR05655)
   leucine [cytosol] + methionine [extracellular] + Na+ [extracellular] => leucine [extracellular] + methionine [cytosol] + Na+ [cytosol]
   Genes: slc7a5
   Evidence: PMID 14770309, 14770310

652. transport of leucine and tryptophan (cytosol to extracellular) (MAR05727)
   leucine [extracellular] + Na+ [extracellular] + tryptophan [cytosol] => leucine [cytosol] + Na+ [cytosol] + tryptophan [extracellular]
   Genes: slc7a6
   Evidence: PMID 14770309, 14770310

653. transport of leucine and tryptophan (cytosol to extracellular) (MAR05670)
   leucine [cytosol] + Na+ [extracellular] + tryptophan [extracellular] => leucine [extracellular] + Na+ [cytosol] + tryptophan [cytosol]
   Genes: slc7a6 or slc7a5
   Evidence: PMID 14770309, 14770310

654. transport of leucine and phenylalanine (cytosol to extracellular) (MAR05728)
   leucine [extracellular] + Na+ [extracellular] + phenylalanine [cytosol] => leucine [cytosol] + Na+ [cytosol] + phenylalanine [extracellular]
   Genes: slc7a6
   Evidence: PMID 14770309, 14770310

655. transport of leucine and phenylalanine (cytosol to extracellular) (MAR05685)
   leucine [cytosol] + Na+ [extracellular] + phenylalanine [extracellular] => leucine [extracellular] + Na+ [cytosol] + phenylalanine [cytosol]
   Genes: slc7a6
   Evidence: PMID 14770309, 14770310

656. transport of leucine and tyrosine (cytosol to extracellular) (MAR05729)
   leucine [extracellular] + Na+ [extracellular] + tyrosine [cytosol] => leucine [cytosol] + Na+ [cytosol] + tyrosine [extracellular]
   Evidence: PMID 14770309, 14770310

657. transport of leucine and tyrosine (cytosol to extracellular) (MAR05700)
   leucine [cytosol] + Na+ [extracellular] + tyrosine [extracellular] => leucine [extracellular] + Na+ [cytosol] + tyrosine [cytosol]
   Evidence: PMID 14770309, 14770310

658. transport of leucine and proline (cytosol to extracellular) (MAR05731)
   leucine [extracellular] + Na+ [extracellular] + proline [cytosol] => leucine [cytosol] + Na+ [cytosol] + proline [extracellular]
   Evidence: PMID 14770309, 14770310

659. transport of leucine and valine (cytosol to extracellular) (MAR05776)
   leucine [cytosol] + Na+ [extracellular] + valine [extracellular] => leucine [extracellular] + Na+ [cytosol] + valine [cytosol]
   Genes: slc7a6
   Evidence: PMID 14770309, 14770310

660. transport of leucine and valine (cytosol to extracellular) (MAR05733)
   leucine [extracellular] + Na+ [extracellular] + valine [cytosol] => leucine [cytosol] + Na+ [cytosol] + valine [extracellular]
   Evidence: PMID 14770309, 14770310

661. transport of leucine and threonine (cytosol to extracellular) (MAR05791)
   leucine [cytosol] + Na+ [extracellular] + threonine [extracellular] => leucine [extracellular] + Na+ [cytosol] + threonine [cytosol]
   Genes: slc7a6
   Evidence: PMID 14770309, 14770310

662. transport of leucine and threonine (cytosol to extracellular) (MAR05734)
   leucine [extracellular] + Na+ [extracellular] + threonine [cytosol] => leucine [cytosol] + Na+ [cytosol] + threonine [extracellular]
   Evidence: PMID 14770309, 14770310

663. transport of leucine and lysine (cytosol to extracellular) (MAR05916)
   leucine [cytosol] + lysine [extracellular] => leucine [extracellular] + lysine [cytosol]
   Genes: slc7a9 and slc7a6 and slc3a1
   Evidence: PMID 14770309, 14770310

664. transport of homoserine and leucine (cytosol to extracellular) (MAR05735)
   homoserine [cytosol] + leucine [extracellular] + Na+ [extracellular] => homoserine [extracellular] + leucine [cytosol] + Na+ [cytosol]
   Evidence: PMID 14770309, 14770310

665. transport of leucine and ornithine (cytosol to extracellular) (MAR05948)
   leucine [cytosol] + ornithine [extracellular] => leucine [extracellular] + ornithine [cytosol]
   Genes: slc7a9 and slc7a6 and slc3a1
   Evidence: PMID 14770309, 14770310

666. transport of leucine and lysine (cytosol to extracellular) (MAR05872)
   leucine [extracellular] + lysine [cytosol] + Na+ [extracellular] => leucine [cytosol] + lysine [extracellular] + Na+ [cytosol]
   Genes: slc7a6
   Evidence: PMID 14770309, 14770310

667. solute carrier (L-dopa) (MAR06859)
   L-dopa [extracellular] + leucine [cytosol] => L-dopa [cytosol] + leucine [extracellular]
   Genes: slc7a5 and slc3a2a
   Evidence: PMID 19035290, 12634921, 12063083, 11546643, 16027961, 11901210
   Note: Hans Gerhard Vogel, Franz J. Hock, Jochen Maas, Dieter Mayer (2006),  Drug discovery and evaluation: Safety and pharmacokinetic assays, Springer publication, Chapter II D, page 456, table 3

668. transport of L-dopa (cytosol to extracellular) (MAR08081)
   L-dopa [cytosol] <=> L-dopa [extracellular]
   Genes: slc16a10

669. transport of leucine and ornithine (cytosol to extracellular) (MAR05874)
   leucine [extracellular] + Na+ [extracellular] + ornithine [cytosol] => leucine [cytosol] + Na+ [cytosol] + ornithine [extracellular]
   Genes: slc7a6
   Evidence: PMID 14770309, 14770310

670. Transport of L-Cystine (L-Leucine antiport) by B0, +At Transporter (MAR06892)
   cystine [extracellular] + leucine [cytosol] => cystine [cytosol] + leucine [extracellular]
   Genes: slc7a9 and slc3a1
   Evidence: PMID 10958334, 19184091, 18195088, 11546643

671. Transport of L-Kynurenine (MAR09403), EC 5.1.3.1
   kynurenine [extracellular] + leucine [cytosol] <=> kynurenine [cytosol] + leucine [extracellular]
   Genes: slc43a1a or slc43a1b

672. Transport of L-Kynurenine (MAR09274)
   kynurenine [extracellular] <=> kynurenine [cytosol]

673. Transport of L-Kynurenine (MAR09402)
   kynurenine [extracellular] + phenylalanine [cytosol] <=> kynurenine [cytosol] + phenylalanine [extracellular]
   Genes: slc7a8a

674. transport of phenylalanine (cytosol to extracellular) (MAR05082)
   phenylalanine [cytosol] <=> phenylalanine [extracellular]
   Genes: (slc7a8a and slc3a2a) or slc7a5 or slc16a10 or slc43a1a or slc43a1b or slc7a7 or slc43a2a or slc43a2b
   Evidence: PMID 12930836, 16288981, 911815, 10049700, 10574970, 11389679, 11557028, 11564694, 12824232, 14574404

675. transport of phenylalanine (cytosol to extracellular) (MAR05319)
   Na+ [extracellular] + phenylalanine [extracellular] => Na+ [cytosol] + phenylalanine [cytosol]
   Genes: slc38a2 or slc38a4 or slc6a19a.2 or slc6a19b

676. transport of phenylalanine (cytosol to mitochondria) (MAR05115)
   H+ [inner mitochondria] + phenylalanine [cytosol] => H+ [mitochondria] + phenylalanine [mitochondria]

677. transport of phenylalanine (cytosol to mitochondria) (MAR05116)
   H+ [inner mitochondria] + phenylalanine [mitochondria] => H+ [mitochondria] + phenylalanine [cytosol]

678. transport of phenylalanine and serine (cytosol to extracellular) (MAR05502)
   phenylalanine [cytosol] + serine [extracellular] <=> phenylalanine [extracellular] + serine [cytosol]
   Genes: slc7a5
   Evidence: PMID 14770309, 14770310

679. transport of phenylalanine and tryptophan (cytosol to extracellular) (MAR05523)
   phenylalanine [cytosol] + tryptophan [extracellular] <=> phenylalanine [extracellular] + tryptophan [cytosol]
   Genes: slc7a5
   Evidence: PMID 14770309, 14770310

680. transport of phenylalanine and tyrosine (cytosol to extracellular) (MAR05533)
   phenylalanine [cytosol] + tyrosine [extracellular] <=> phenylalanine [extracellular] + tyrosine [cytosol]
   Genes: slc7a5
   Evidence: PMID 14770309, 14770310

681. transport of phenylalanine and proline (cytosol to extracellular) (MAR05536)
   phenylalanine [cytosol] + proline [extracellular] <=> phenylalanine [extracellular] + proline [cytosol]
   Genes: slc7a5
   Evidence: PMID 14770309, 14770310

682. transport of phenylalanine and valine (cytosol to extracellular) (MAR05538)
   phenylalanine [cytosol] + valine [extracellular] <=> phenylalanine [extracellular] + valine [cytosol]
   Genes: slc7a5
   Evidence: PMID 14770309, 14770310

683. transport of phenylalanine and threonine (cytosol to extracellular) (MAR05539)
   phenylalanine [cytosol] + threonine [extracellular] <=> phenylalanine [extracellular] + threonine [cytosol]
   Genes: slc7a5
   Evidence: PMID 14770309, 14770310

684. transport of phenylalanine and serine (cytosol to extracellular) (MAR05680)
   Na+ [extracellular] + phenylalanine [extracellular] + serine [cytosol] => Na+ [cytosol] + phenylalanine [cytosol] + serine [extracellular]
   Evidence: PMID 14770309, 14770310

685. transport of phenylalanine and serine (cytosol to extracellular) (MAR05637)
   Na+ [extracellular] + phenylalanine [cytosol] + serine [extracellular] => Na+ [cytosol] + phenylalanine [extracellular] + serine [cytosol]
   Genes: slc7a5
   Evidence: PMID 14770309, 14770310

686. transport of phenylalanine and tryptophan (cytosol to extracellular) (MAR05682)
   Na+ [extracellular] + phenylalanine [extracellular] + tryptophan [cytosol] => Na+ [cytosol] + phenylalanine [cytosol] + tryptophan [extracellular]
   Genes: slc7a6
   Evidence: PMID 14770309, 14770310

687. transport of phenylalanine and tryptophan (cytosol to extracellular) (MAR05667)
   Na+ [extracellular] + phenylalanine [cytosol] + tryptophan [extracellular] => Na+ [cytosol] + phenylalanine [extracellular] + tryptophan [cytosol]
   Genes: slc7a5
   Evidence: PMID 14770309, 14770310

688. transport of phenylalanine and tyrosine (cytosol to extracellular) (MAR05683)
   Na+ [extracellular] + phenylalanine [extracellular] + tyrosine [cytosol] => Na+ [cytosol] + phenylalanine [cytosol] + tyrosine [extracellular]
   Genes: slc7a6
   Evidence: PMID 14770309, 14770310

689. transport of phenylalanine and tyrosine (cytosol to extracellular) (MAR05698)
   Na+ [extracellular] + phenylalanine [cytosol] + tyrosine [extracellular] => Na+ [cytosol] + phenylalanine [extracellular] + tyrosine [cytosol]
   Evidence: PMID 14770309, 14770310

690. transport of phenylalanine and proline (cytosol to extracellular) (MAR05686)
   Na+ [extracellular] + phenylalanine [extracellular] + proline [cytosol] => Na+ [cytosol] + phenylalanine [cytosol] + proline [extracellular]
   Evidence: PMID 14770309, 14770310

691. transport of phenylalanine and threonine (cytosol to extracellular) (MAR05788)
   Na+ [extracellular] + phenylalanine [cytosol] + threonine [extracellular] => Na+ [cytosol] + phenylalanine [extracellular] + threonine [cytosol]
   Genes: slc7a6
   Evidence: PMID 14770309, 14770310

692. transport of phenylalanine and valine (cytosol to extracellular) (MAR05688)
   Na+ [extracellular] + phenylalanine [extracellular] + valine [cytosol] => Na+ [cytosol] + phenylalanine [cytosol] + valine [extracellular]
   Evidence: PMID 14770309, 14770310

693. transport of lysine and phenylalanine (cytosol to extracellular) (MAR05913)
   lysine [extracellular] + phenylalanine [cytosol] => lysine [cytosol] + phenylalanine [extracellular]
   Genes: slc7a9 and slc7a6 and slc3a1
   Evidence: PMID 14770309, 14770310

694. transport of lysine and serine (cytosol to extracellular) (MAR05842)
   lysine [cytosol] + Na+ [extracellular] + serine [extracellular] => lysine [extracellular] + Na+ [cytosol] + serine [cytosol]
   Genes: slc7a6 or slc3a1 or slc7a7
   Evidence: PMID 14770309, 14770310

695. transport of lysine and serine (cytosol to extracellular) (MAR05910)
   lysine [extracellular] + serine [cytosol] => lysine [cytosol] + serine [extracellular]
   Genes: slc7a9 and slc7a6 and slc3a1
   Evidence: PMID 14770309, 14770310

696. transport of lysine and methionine (cytosol to extracellular) (MAR05847)
   lysine [cytosol] + methionine [extracellular] + Na+ [extracellular] => lysine [extracellular] + methionine [cytosol] + Na+ [cytosol]
   Genes: slc7a6
   Evidence: PMID 14770309, 14770310

697. transport of lysine and methionine (cytosol to extracellular) (MAR05911)
   lysine [extracellular] + methionine [cytosol] => lysine [cytosol] + methionine [extracellular]
   Genes: slc7a9 and slc7a6 and slc3a1
   Evidence: PMID 14770309, 14770310

698. transport of lysine and tryptophan (cytosol to extracellular) (MAR05852)
   lysine [cytosol] + Na+ [extracellular] + tryptophan [extracellular] => lysine [extracellular] + Na+ [cytosol] + tryptophan [cytosol]
   Genes: slc7a6
   Evidence: PMID 14770309, 14770310

699. transport of lysine and tryptophan (cytosol to extracellular) (MAR05912)
   lysine [extracellular] + tryptophan [cytosol] => lysine [cytosol] + tryptophan [extracellular]
   Genes: slc7a9 and slc7a6 and slc3a1
   Evidence: PMID 14770309, 14770310

700. transport of lysine and phenylalanine (cytosol to extracellular) (MAR05857)
   lysine [cytosol] + Na+ [extracellular] + phenylalanine [extracellular] => lysine [extracellular] + Na+ [cytosol] + phenylalanine [cytosol]
   Genes: slc7a6
   Evidence: PMID 14770309, 14770310

701. transport of lysine and tyrosine (cytosol to extracellular) (MAR05914)
   lysine [extracellular] + tyrosine [cytosol] => lysine [cytosol] + tyrosine [extracellular]
   Genes: slc7a9 and slc7a6 and slc3a1
   Evidence: PMID 14770309, 14770310

702. transport of lysine and tyrosine (cytosol to extracellular) (MAR05862)
   lysine [cytosol] + Na+ [extracellular] + tyrosine [extracellular] => lysine [extracellular] + Na+ [cytosol] + tyrosine [cytosol]
   Genes: slc7a6
   Evidence: PMID 14770309, 14770310

703. transport of lysine and proline (cytosol to extracellular) (MAR05917)
   lysine [extracellular] + proline [cytosol] => lysine [cytosol] + proline [extracellular]
   Genes: slc7a9 and slc7a6 and slc3a1
   Evidence: PMID 14770309, 14770310

704. transport of lysine and proline (cytosol to extracellular) (MAR05877)
   lysine [cytosol] + Na+ [extracellular] + proline [extracellular] => lysine [extracellular] + Na+ [cytosol] + proline [cytosol]
   Genes: slc7a6
   Evidence: PMID 14770309, 14770310

705. transport of lysine and valine (cytosol to extracellular) (MAR05919)
   lysine [extracellular] + valine [cytosol] => lysine [cytosol] + valine [extracellular]
   Genes: slc7a9 and slc7a6 and slc3a1
   Evidence: PMID 14770309, 14770310

706. transport of lysine and valine (cytosol to extracellular) (MAR05887)
   lysine [cytosol] + Na+ [extracellular] + valine [extracellular] => lysine [extracellular] + Na+ [cytosol] + valine [cytosol]
   Genes: slc7a6
   Evidence: PMID 14770309, 14770310

707. transport of lysine and threonine (cytosol to extracellular) (MAR05920)
   lysine [extracellular] + threonine [cytosol] => lysine [cytosol] + threonine [extracellular]
   Genes: slc7a9 and slc7a6 and slc3a1
   Evidence: PMID 14770309, 14770310

708. transport of lysine and threonine (cytosol to extracellular) (MAR05892)
   lysine [cytosol] + Na+ [extracellular] + threonine [extracellular] => lysine [extracellular] + Na+ [cytosol] + threonine [cytosol]
   Genes: slc7a6
   Evidence: PMID 14770309, 14770310

709. transport of homoserine and lysine (cytosol to extracellular) (MAR05921)
   homoserine [cytosol] + lysine [extracellular] => homoserine [extracellular] + lysine [cytosol]
   Genes: slc7a9 and slc7a6 and slc3a1
   Evidence: PMID 14770309, 14770310

710. transport of lysine and ornithine (cytosol to mitochondria) (MAR06302)
   H+ [inner mitochondria] + lysine [cytosol] + ornithine [mitochondria] => H+ [mitochondria] + lysine [mitochondria] + ornithine [cytosol]
   Genes: slc25a15a or slc25a15b
   Evidence: PMID 14598172